Protoheme degradation in Eleutherodactylus coqui

Class: Porphyrin-containing compound metabolism. Proteins placed by automatic annotation (unreviewed entries).

Member: biliverdin reductase (EC 1.3.1.24). Genes: GDO78_002809 (A0A8J6EUL5)
  (4Z,15Z)-bilirubin IXalpha + NAD(+) = biliverdin IXalpha + NADH + H(+) [RHEA:15797]
  (4Z,15Z)-bilirubin IXalpha + NADP(+) = biliverdin IXalpha + NADPH + H(+) [RHEA:15793]
